Lysine degradation - Pseudoxanthomonas winnipegensis
KEGG pathway pwi00310
Organism: Pseudoxanthomonas winnipegensis (Prokaryotes > Bacteria > other Gammaproteobacteria > Pseudoxanthomonas)
Genes are placed on KEGG's reference pathway by orthology. The organism may not use every step.
Class: Metabolism > Amino acid metabolism

Reactions
- 5-Aminopentanoate <=> 5-Oxopentanoate. 5-Aminopentanoate + 2-Oxoglutarate <=> 5-Oxopentanoate + L-Glutamate (R02274, EC 2.6.1.48). Catalysed by 4-aminobutyrate aminotransferase / (S)-3-amino-2-methylpropionate transaminase / 5-aminovalerate transaminase: MWN52_17710.
- 5-Oxopentanoate <=> Glutarate. 5-Oxopentanoate + NAD+ + H2O <=> Glutarate + NADH + H+ (R02401, EC 1.2.1.20). Catalysed by succinate-semialdehyde dehydrogenase / glutarate-semialdehyde dehydrogenase: MWN52_11625.
- Glutarate => Glutaryl-CoA. Glutarate + Succinyl-CoA <=> Glutaryl-CoA + Succinate (R13035, EC 2.8.3.-). Catalysed by glutaryl-CoA transferase: MWN52_01240.
- Crotonoyl-CoA => (S)-3-Hydroxybutanoyl-CoA. (S)-3-Hydroxybutanoyl-CoA <=> Crotonoyl-CoA + H2O (R03026, EC 4.2.1.17). Catalysed by enoyl-CoA hydratase: MWN52_01225; 3-hydroxyacyl-CoA dehydrogenase / enoyl-CoA hydratase / 3-hydroxybutyryl-CoA epimerase: MWN52_06490.
- (S)-3-Hydroxybutanoyl-CoA <=> Acetoacetyl-CoA. (S)-3-Hydroxybutanoyl-CoA + NAD+ <=> Acetoacetyl-CoA + NADH + H+ (R01975, EC 1.1.1.35). Catalysed by 3-hydroxyacyl-CoA dehydrogenase / enoyl-CoA hydratase / 3-hydroxybutyryl-CoA epimerase: MWN52_06490.
- Acetoacetyl-CoA => Acetyl-CoA. 2 Acetyl-CoA <=> CoA + Acetoacetyl-CoA (R00238, EC 2.3.1.9). Catalysed by acetyl-CoA C-acetyltransferase: MWN52_08990, MWN52_18515.
- L-Lysine <=> D-Lysine (R00460, EC 5.1.1.10). Catalysed by amino-acid racemase: MWN52_06660.
- L-2-Aminoadipate 6-semialdehyde <=> L-2-Aminoadipate (R13037). Catalysed by L-aminoadipate-semialdehyde dehydrogenase: MWN52_06745.
- 2-Oxoadipate => (R)-2-Hydroxyglutarate. 2-Oxoadipate + Oxygen <=> (R)-2-Hydroxyglutarate + CO2 (R13011, EC 1.13.11.93). Catalysed by 2-oxoadipate dioxygenase/decarboxylase: MWN52_19175.
- [Dihydrolipoyllysine-residue succinyltransferase] S-glutaryldihydrolipoyllysine => Glutaryl-CoA. Glutaryl-CoA + Enzyme N6-(dihydrolipoyl)lysine <=> CoA + [Dihydrolipoyllysine-residue succinyltransferase] S-glutaryldihydrolipoyllysine (R02571, EC 2.3.1.61). Catalysed by 2-oxoglutarate dehydrogenase E2 component (dihydrolipoamide succinyltransferase): sucB (MWN52_11245).
- Enzyme N6-(dihydrolipoyl)lysine => Enzyme N6-(lipoyl)lysine. Enzyme N6-(dihydrolipoyl)lysine + NAD+ <=> Enzyme N6-(lipoyl)lysine + NADH + H+ (R07618, EC 1.8.1.4). Catalysed by dihydrolipoyl dehydrogenase: lpdA (MWN52_02470), lpdA (MWN52_11250).
